Pathway: O-Antigen nucleotide sugar biosynthesis - Papilio xuthus (Asian swallowtail)
KEGG pathway pxu00541
Organism: Papilio xuthus (Asian swallowtail) (Eukaryotes > Animals > Insects > Lepidoptera)
Genes are placed on KEGG's reference pathway by orthology. The organism may not use every step.
Class: Metabolism > Glycan biosynthesis and metabolism

GDP-L-Fuc biosynthesis, GDP-Man => GDP-L-Fuc (module M01016, complete in this genome)
(1) GDP-mannose => GDP-4-dehydro-6-deoxy-D-mannose. GDP-mannose <=> GDP-4-dehydro-6-deoxy-D-mannose + H2O (R00888, EC 4.2.1.47). Catalysed by GDPmannose 4,6-dehydratase: Gmd (106113624).
(2) GDP-4-dehydro-6-deoxy-D-mannose => GDP-L-fucose. GDP-L-fucose + NADP+ <=> GDP-4-dehydro-6-deoxy-D-mannose + NADPH + H+ (R05692, EC 1.1.1.271). Catalysed by GDP-L-fucose synthase: Gmer (106115231).

Further reactions
- UDP-glucose => UDP-glucuronate. UDP-glucose + H2O + 2 NAD+ <=> UDP-glucuronate + 2 NADH + 2 H+ (R00286, EC 1.1.1.22). Catalysed by UDPglucose 6-dehydrogenase: sgl (106122875).
- N-Acetyl-D-mannosamine 6-phosphate <=> N-Acetylneuraminate 9-phosphate. N-Acetylneuraminate 9-phosphate + Orthophosphate <=> N-Acetyl-D-mannosamine 6-phosphate + Phosphoenolpyruvate + H2O (R04435, EC 2.5.1.56, 2.5.1.57). Catalysed by sialic acid synthase: 106124172, NANS (106124788).
- D-Mannose 6-phosphate => 3-Deoxy-D-glycero-D-galacto-non-2-ulopyranosonate 9-phosphate. Phosphoenolpyruvate + D-Mannose 6-phosphate + H2O <=> 3-Deoxy-D-glycero-D-galacto-non-2-ulopyranosonate 9-phosphate + Orthophosphate (R11439, EC 2.5.1.132). Catalysed by sialic acid synthase: 106124172, NANS.
- D-Mannose 1-phosphate <=> GDP-mannose. GTP + D-Mannose 1-phosphate <=> Diphosphate + GDP-mannose (R00885, EC 2.7.7.13). Catalysed by mannose-1-phosphate guanylyltransferase: Gmppa (106113320), Gmppb (106116676).
- Ferricytochrome b5 => Ferrocytochrome b5. NADH + 2 Ferricytochrome b5 <=> NAD+ + 2 Ferrocytochrome b5 + H+ (R00100, EC 1.6.2.2). Catalysed by cytochrome-b5 reductase: 106123545, 106125215, 106126595, 106126658.
- N-Acetylneuraminate => N-Acetyl-D-mannosamine. N-Acetylneuraminate <=> N-Acetyl-D-mannosamine + Pyruvate (R01811, EC 4.1.3.3). Catalysed by N-acetylneuraminate lyase: 106120308, 106120309.
- D-Glucose 1-phosphate <=> UDP-glucose. UTP + D-Glucose 1-phosphate <=> Diphosphate + UDP-glucose (R00289, EC 2.7.7.9). Catalysed by UTP--glucose-1-phosphate uridylyltransferase: UGP (106122151).
- N-Acetyl-alpha-D-glucosamine 1-phosphate => UDP-N-acetyl-alpha-D-glucosamine. UTP + N-Acetyl-alpha-D-glucosamine 1-phosphate <=> Diphosphate + UDP-N-acetyl-alpha-D-glucosamine (R00416, EC 2.7.7.23). Catalysed by UDP-N-acetylglucosamine/UDP-N-acetylgalactosamine diphosphorylase: mmy (106114723).

Modules complete in this genome
- GDP-L-Fuc biosynthesis, GDP-Man => GDP-L-Fuc (M01016)
